Pathway: Glutathione metabolism - Mycolicibacterium rhodesiae
KEGG pathway mrh00480
Organism: Mycolicibacterium rhodesiae (Prokaryotes > Bacteria > Actinomycetota > Mycolicibacterium)
Genes are placed on KEGG's reference pathway by orthology. The organism may not use every step.
Class: Metabolism > Metabolism of other amino acids

Reactions
- L-Glutamate => gamma-L-Glutamyl-L-cysteine. ATP + L-Glutamate + L-Cysteine <=> ADP + Orthophosphate + gamma-L-Glutamyl-L-cysteine (R00894, EC 6.3.2.2). Catalysed by glutamate---cysteine ligase: MycrhN_2098; glutamate---cysteine ligase / carboxylate-amine ligase: MycrhN_1236, MycrhN_3260.
- 5-Oxoproline => L-Glutamate. ATP + 5-Oxoproline + 2 H2O <=> ADP + Orthophosphate + L-Glutamate (R00251, EC 3.5.2.9). Catalysed by 5-oxoprolinase (ATP-hydrolysing) subunit A: MycrhN_2230.
- Glutathione => Glutathione disulfide. Hydrogen peroxide + 2 Glutathione <=> Glutathione disulfide + 2 H2O (R00274, EC 1.11.1.9). Catalysed by glutathione peroxidase: MycrhN_2499.
- Glutathione => Cys-Gly + L-Glutamate. Glutathione + H2O <=> Cys-Gly + L-Glutamate (R00494, EC 3.4.19.13). Catalysed by gamma-glutamyltranspeptidase / glutathione hydrolase: MycrhN_5342.
- Cys-Gly => Glycine + L-Cysteine. Cys-Gly + H2O <=> L-Cysteine + Glycine (R00899, EC 3.4.11.1, 3.4.11.2). Catalysed by leucyl aminopeptidase: MycrhN_4495; aminopeptidase N: MycrhN_4121.
- Glutathione + L-Amino acid => (5-L-Glutamyl)-L-amino acid + Cys-Gly. Glutathione + L-Amino acid <=> Cys-Gly + (5-L-Glutamyl)-L-amino acid (R01262, EC 2.3.2.2). Catalysed by gamma-glutamyltranspeptidase / glutathione hydrolase: MycrhN_5342.
- R-S-Glutathione => R-S-Cysteinylglycine + L-Glutamate. R-S-Glutathione + H2O <=> R-S-Cysteinylglycine + L-Glutamate (R03916, EC 2.3.2.2). Catalysed by gamma-glutamyltranspeptidase / glutathione hydrolase: MycrhN_5342.
- R-S-Cysteinylglycine => S-Substituted L-cysteine + Glycine. R-S-Cysteinylglycine + H2O <=> S-Substituted L-cysteine + Glycine (R04951, EC 3.4.11.1, 3.4.11.2). Catalysed by leucyl aminopeptidase: MycrhN_4495; aminopeptidase N: MycrhN_4121.
- NADP+ => NADPH. Isocitrate + NADP+ <=> 2-Oxoglutarate + CO2 + NADPH + H+ (R00267, EC 1.1.1.42). Catalysed by isocitrate dehydrogenase: MycrhN_0518.
- NADP+ => NADPH. 6-Phospho-D-gluconate + NADP+ <=> D-Ribulose 5-phosphate + CO2 + NADPH + H+ (R01528, EC 1.1.1.44). Catalysed by 6-phosphogluconate dehydrogenase: MycrhN_1821, MycrhN_3435, MycrhN_4828.
- NADP+ => NADPH. beta-D-Glucose 6-phosphate + NADP+ <=> D-Glucono-1,5-lactone 6-phosphate + NADPH + H+ (R02736, EC 1.1.1.363, 1.1.1.49). Catalysed by glucose-6-phosphate 1-dehydrogenase: MycrhN_0681, MycrhN_3436, MycrhN_5319.
